Limonene and pinene degradation in Meyerozyma guilliermondii (strain ATCC 6260 / CBS 566 / DSM 6381 / JCM 1539 / NBRC 10279 / NRRL Y-324)
Subsystem of Path2Models BMID000000141588, a genome-scale metabolic model of Meyerozyma guilliermondii (strain ATCC 6260 / CBS 566 / DSM 6381 / JCM 1539 / NBRC 10279 / NRRL Y-324). It holds 1 reaction and 4 genes.
The model assigns no subsystems; reactions are grouped by the KEGG pathway of their KEGG reaction, so a group may be only a fragment of its pathway. Arrows are two-way because the pipeline did not curate directions.

1. Aldehyde:NAD+ oxidoreductase, EC 1.2.1.3
   H2O + perillyl aldehyde + NAD(+) <=> 2 H(+) + NADH(2-) + perillate  (intracellular)
   Genes: PGUG_02417 or PGUG_02735 or ALD5 [PGUG_03008] or PGUG_05452

Genes: PGUG_02417, PGUG_02735, ALD5, PGUG_05452